3-deoxy-D-manno-octulosonate biosynthesis in Gemmatimonas phototrophica

Class: Carbohydrate biosynthesis. Proteins placed by automatic annotation (unreviewed entries).

Sub-pathway: 3-deoxy-D-manno-octulosonate from D-ribulose 5-phosphate
Step 2 of 3: 3-deoxy-8-phosphooctulonate synthase (EC 2.5.1.55). Genes: GEMMAAP_08820 (A0A143BK77)
  D-arabinose 5-phosphate + phosphoenolpyruvate + H2O = 3-deoxy-alpha-D-manno-2-octulosonate-8-phosphate + phosphate [RHEA:14053]
